Riboflavin biosynthesis in Jannaschia faecimaris

Class: Cofactor biosynthesis. Proteins placed by automatic annotation (unreviewed entries).

Sub-pathway: 2-hydroxy-3-oxobutyl phosphate from D-ribulose 5-phosphate
Step 1 of 1: 3,4-dihydroxy-2-butanone-4-phosphate synthase (EC 4.1.99.12). Genes: ribB (SAMN05444004_10765, A0A1H3QXL2)
  D-ribulose 5-phosphate = (2S)-2-hydroxy-3-oxobutyl phosphate + formate + H(+) [RHEA:18457]

Sub-pathway: 5-amino-6-(D-ribitylamino)uracil from GTP
Step 1 of 4: GTP cyclohydrolase II (EC 3.5.4.25). Genes: ribA (SAMN05444004_101115, A0A1H3IW80)
  GTP + 4 H2O = 2,5-diamino-6-hydroxy-4-(5-phosphoribosylamino)-pyrimidine + formate + 2 phosphate + 3 H(+) [RHEA:23704]
Step 2 of 4: diaminohydroxyphosphoribosylaminopyrimidine deaminase (EC 3.5.4.26); 5-amino-6-(5-phosphoribosylamino)uracil reductase (EC 1.1.1.193). Genes: SAMN05444004_10241 (A0A1H3KZP1)
  2,5-diamino-6-hydroxy-4-(5-phosphoribosylamino)-pyrimidine + H2O + H(+) = 5-amino-6-(5-phospho-D-ribosylamino)uracil + NH4(+) [RHEA:21868]
  5-amino-6-(5-phospho-D-ribitylamino)uracil + NADP(+) = 5-amino-6-(5-phospho-D-ribosylamino)uracil + NADPH + H(+) [RHEA:17845]

Sub-pathway: riboflavin from 2-hydroxy-3-oxobutyl phosphate and 5-amino-6-(D-ribitylamino)uracil
Step 1 of 2: 6,7-dimethyl-8-ribityllumazine synthase (EC 2.5.1.78). Genes: ribH (SAMN05444004_104239, A0A1H3P4V5), ribH (SAMN05444004_10766, A0A1H3QXD6)
  (2S)-2-hydroxy-3-oxobutyl phosphate + 5-amino-6-(D-ribitylamino)uracil = 6,7-dimethyl-8-(1-D-ribityl)lumazine + phosphate + 2 H2O + H(+) [RHEA:26152]
